A KEGG organism pathway
Organism: Mandrillus leucophaeus (drill) (Eukaryotes > Animals > Mammals > Primates)
Projected from a reference pathway through KEGG orthologs, so not all of it need apply to this organism.

## Reaction sequence 1
1. Uracil <=> 5,6-Dihydrouracil. 5,6-Dihydrouracil + NADP+ <=> Uracil + NADPH + H+ (R00978, EC 1.3.1.2). Catalysed by dihydropyrimidine dehydrogenase (NADP+): DPYD (105531412).
2. 5,6-Dihydrouracil <=> 3-Ureidopropionate. 5,6-Dihydrouracil + H2O <=> 3-Ureidopropionate (R02269, EC 3.5.2.2). Catalysed by dihydropyrimidinase: DPYS (105532359).
3. 3-Ureidopropionate <=> beta-Alanine. 3-Ureidopropionate + H2O <=> beta-Alanine + CO2 + Ammonia (R00905, EC 3.5.1.6). Catalysed by beta-ureidopropionase: UPB1 (105546071).
4. New starting compound: Thymine => (R)-5,6-Dihydrothymine. (R)-5,6-Dihydrothymine + NADP+ <=> Thymine + NADPH + H+ (R01415, EC 1.3.1.2). Catalysed by dihydropyrimidine dehydrogenase (NADP+): DPYD.
5. (R)-5,6-Dihydrothymine => (R)-3-Ureidoisobutyrate. (R)-5,6-Dihydrothymine + H2O <=> (R)-3-Ureidoisobutyrate (R03055, EC 3.5.2.2). Catalysed by dihydropyrimidinase: DPYS.
6. (R)-3-Ureidoisobutyrate => (R)-3-Amino-2-methylpropanoate. (R)-3-Ureidoisobutyrate + H2O <=> (R)-3-Amino-2-methylpropanoate + CO2 + Ammonia (R04666, EC 3.5.1.6). Catalysed by beta-ureidopropionase: UPB1.

## Reaction sequence 2 (genes listed for only part of it)
1. Propanoyl-CoA <=> Propenoyl-CoA. Electron-transferring flavoprotein + Propanoyl-CoA <=> Reduced electron-transferring flavoprotein + Propenoyl-CoA (R04432, EC 1.3.8.1). Catalysed by butyryl-CoA dehydrogenase: ACADS (105527946). Alternatively: Propanoyl-CoA + Oxygen <=> Propenoyl-CoA + Hydrogen peroxide (R12356, EC 1.3.3.6). Catalysed by acyl-CoA oxidase: ACOX1 (105540940), ACOX3 (105555300).
2. Propenoyl-CoA <=> 3-Hydroxypropionyl-CoA. 3-Hydroxypropionyl-CoA <=> Propenoyl-CoA + H2O (R03045, EC 4.2.1.17). Catalysed by enoyl-CoA hydratase: ECHS1 (105540295); enoyl-CoA hydratase / 3-hydroxyacyl-CoA dehydrogenase / 3,2-trans-enoyl-CoA isomerase: EHHADH (105541035); enoyl-CoA hydratase / long-chain 3-hydroxyacyl-CoA dehydrogenase: HADHA (105534008).
3. 3-Hydroxypropionyl-CoA <=> 3-Hydroxypropanoate. 3-Hydroxypropanoate + CoA <=> 3-Hydroxypropionyl-CoA + H2O (R03158, EC 3.1.2.4). Catalysed by 3-hydroxyisobutyryl-CoA hydrolase: HIBCH (105535224).
4. 3-Hydroxypropanoate <=> 3-Oxopropanoate. Reaction R01608. No gene is listed for this step.
5. 3-Oxopropanoate => Acetyl-CoA. 3-Oxopropanoate + CoA + NAD+ <=> Acetyl-CoA + CO2 + NADH + H+ (R00705, EC 1.2.1.18, 1.2.1.27). Catalysed by malonate-semialdehyde dehydrogenase (acetylating) / methylmalonate-semialdehyde dehydrogenase: ALDH6A1 (105540821). Alternatively: 3-Oxopropanoate + CoA + NADP+ <=> Acetyl-CoA + CO2 + NADPH + H+ (R00706, EC 1.2.1.18). Catalysed by malonate-semialdehyde dehydrogenase (acetylating) / methylmalonate-semialdehyde dehydrogenase: ALDH6A1.

## Further reactions
beta-Alanine <=> 3-Oxopropanoate. beta-Alanine + 2-Oxoglutarate <=> 3-Oxopropanoate + L-Glutamate (R00908, EC 2.6.1.19). Catalysed by 4-aminobutyrate aminotransferase / (S)-3-amino-2-methylpropionate transaminase: ABAT (105542602).
Carnosine => beta-Alanine + L-Histidine. Carnosine + H2O <=> beta-Alanine + L-Histidine (R01166, EC 3.4.13.18, 3.4.13.20). Catalysed by beta-Ala-His dipeptidase: CNDP1 (105536503); cytosolic nonspecific dipeptidase: CNDP2 (105536504).
beta-Alanyl-N(pi)-methyl-L-histidine => beta-Alanine. beta-Alanyl-N(pi)-methyl-L-histidine + H2O <=> beta-Alanine + N(pi)-Methyl-L-histidine (R03288, EC 3.4.13.20). Catalysed by beta-Ala-His dipeptidase: CNDP1.
L-Aspartate => beta-Alanine. L-Aspartate <=> beta-Alanine + CO2 (R00489, EC 4.1.1.11, 4.1.1.15). Catalysed by glutamate decarboxylase: 105553924, GAD1 (105548080), GAD2 (105555205); sulfinoalanine decarboxylase / aspartate 1-decarboxylase: CSAD (105555031), GADL1 (105543498).
Malonyl-CoA => Acetyl-CoA. Malonyl-CoA <=> Acetyl-CoA + CO2 (R00233, EC 4.1.1.9). Catalysed by malonyl-CoA decarboxylase: MLYCD (105533736).
Spermine => Spermidine + 3-Aminopropanal. Spermine + Oxygen + H2O <=> Spermidine + 3-Aminopropanal + Hydrogen peroxide (R09076, EC 1.5.3.16). Catalysed by spermine oxidase: SMOX (105535922).
3-Aminopropanal => beta-Alanine. 3-Aminopropanal + NAD+ + H2O <=> beta-Alanine + NADH + H+ (R00904, EC 1.2.1.3, 1.2.1.5). Catalysed by aldehyde dehydrogenase (NAD+): ALDH2 (105552269), ALDH3A2 (105552556), ALDH1B1 (105549273); aldehyde dehydrogenase (NAD(P)+): ALDH3A1 (105552557), ALDH3B2 (105544484), ALDH3B1 (105544486); aldehyde dehydrogenase family 9 member A1: ALDH9A1 (105539613); aldehyde dehydrogenase family 7 member A1: ALDH7A1 (105540550).
4-Aminobutyraldehyde => 4-Aminobutanoate. 4-Aminobutyraldehyde + NAD+ + H2O <=> 4-Aminobutanoate + NADH + H+ (R02549, EC 1.2.1.3). Catalysed by aldehyde dehydrogenase (NAD+): ALDH2, ALDH3A2, ALDH1B1; aldehyde dehydrogenase family 9 member A1: ALDH9A1; aldehyde dehydrogenase family 7 member A1: ALDH7A1.
1,3-Diaminopropane => 3-Aminopropanal. 1,3-Diaminopropane + Oxygen + H2O <=> 3-Aminopropanal + Ammonia + Hydrogen peroxide (R03139, EC 1.4.3.21). Catalysed by primary-amine oxidase: 105552934, 105552935, AOC2 (105552937).

## Compounds on the reference map, across all species
Acetyl-CoA; L-Aspartate; Malonyl-CoA; beta-Alanine; Propanoyl-CoA; Uracil; L-Histidine; 3-Oxopropanoate; Spermidine; 4-Aminobutanoate; Malonate; Carnosine; 5,6-Dihydrouracil; 4-Aminobutyraldehyde; Spermine; Propynoate; Pantothenate; Propenoyl-CoA; 1,3-Diaminopropane; 3-Hydroxypropanoate; N-Acetyl-beta-alanine; beta-Alanyl-N(pi)-methyl-L-histidine; beta-Alanyl-CoA; 3-Ureidopropionate; D-4'-Phosphopantothenate; Quinolinate; beta-Alanyl-L-arginine; beta-Alanyl-L-lysine; 3-Aminopropanal; 3-Hydroxypropionyl-CoA; beta-Nitropropanoate; 3-Aminopropiononitrile

This pathway is beta-Alanine metabolism - Mandrillus leucophaeus (drill).
KEGG pathway mleu00410
Class: Metabolism > Metabolism of other amino acids

## Modules complete in this genome
Pyrimidine degradation, uracil => beta-alanine, thymine => 3-aminoisobutanoate (M00046)

## Related pathways
Fatty acid biosynthesis; Pyrimidine metabolism; Alanine, aspartate and glutamate metabolism; Arginine and proline metabolism; Propanoate metabolism; Pantothenate and CoA biosynthesis
